Target: GCNT3
Organism: Homo sapiens
Evidence: text mining, prediction, high-throughput screens or automatic expansion of pathway diagrams; not curated as such by hand
Identifier: O95395
Protein name: Beta-1,3-galactosyl-O-glycosyl-glycoprotein beta-1,6-N-acetylglucosaminyltransferase 3

Text-mined or predicted regulation:
1. Transcription factors without a cited paper, each regulates transcription of GCNT3: CDX2, NR1H2, SOX9 [ReMap, DoRothEA confidence D]; CTCF, STAT1, TP53 [PAZAR, DoRothEA confidence D]; HNF4A [ARACNe-GTEx, PAZAR, DoRothEA confidence D]

Intercellular roles and location: intracellular, transmembrane, transmembrane predicted